# Protein modification > phosphorylation > TKL protein kinase superfamily > RLCK-IX receptor-like protein kinase families > receptor-like protein kinase (RLCK-IXa)

Organism: Olea europaea
Source: MapMan bin assignment (PLAZA 5.0)

Genes assigned to this bin (3):
- Oeu021114.1
- Oeu035274.2
- Oeu037458.1

Identifier: 18.4.1.39.1
Parent bin: Protein modification > phosphorylation > TKL protein kinase superfamily > RLCK-IX receptor-like protein kinase families
